Polypeptide chain elongation in Pedobacter hartonius

Class: Protein biosynthesis. Proteins placed by automatic annotation (unreviewed entries).

Other members. Genes: efp (SAMN05443550_107112, A0A1H4FC26), efp (SAMN05443550_109147, A0A1H4G9I8)
